Gluconeogenesis in Paucilactobacillus wasatchensis

Class: Carbohydrate biosynthesis. Proteins placed by automatic annotation (unreviewed entries).

Member: glucose-6-phosphate isomerase (EC 5.3.1.9). Genes: pgi (WDC_1434, A0A0D1A516)
  alpha-D-glucose 6-phosphate = beta-D-fructose 6-phosphate [RHEA:11816]
Member: triose-phosphate isomerase (EC 5.3.1.1). Genes: tpiA (WDC_0464, A0A0D0Y6L1)
  D-glyceraldehyde 3-phosphate = dihydroxyacetone phosphate [RHEA:18585]
